Organism: Agitococcus lubricus. Proteins placed by automatic annotation (unreviewed entries).

Member: glycerol-3-phosphate dehydrogenase [NAD(P)(+)] (EC 1.1.1.94); glycerol-3-phosphate dehydrogenase (NAD(+)) (EC 1.1.1.8). Genes: gpsA (C8N29_10354, A0A2T5J1H9)
  sn-glycerol 3-phosphate + NAD(+) = dihydroxyacetone phosphate + NADH + H(+) [RHEA:11092]
  sn-glycerol 3-phosphate + NADP(+) = dihydroxyacetone phosphate + NADPH + H(+) [RHEA:11096]

Pathway: glycerophospholipid metabolism (membrane lipid metabolism) in Agitococcus lubricus.
